Siroheme biosynthesis in Pseudodesulfovibrio piezophilus C1TLV30

Class: Porphyrin-containing compound metabolism. Proteins placed by automatic annotation (unreviewed entries).

Sub-pathway: sirohydrochlorin from precorrin-2
Step 1 of 1: precorrin-2 dehydrogenase (EC 1.3.1.76). Genes: BN4_10715 (M1WQX9)
  precorrin-2 + NAD(+) = sirohydrochlorin + NADH + 2 H(+) [RHEA:15613]

Not placed at a step:
Other members. Genes: BN4_11935 (M1WM86)
